Redox homeostasis
Vaccinium macrocarpon, MapMan bin assignment (PLAZA 5.0)

Identifier: 10
Child terms with annotated genes: Redox homeostasis > controlled reactive oxygen generation (7); Redox homeostasis > enzymatic reactive oxygen scavenging (16); Redox homeostasis > glutathione-based redox regulation (54); Redox homeostasis > thiol-based redox regulation (43); Redox homeostasis > ascorbate-based redox regulation (35); Redox homeostasis > tocopherol biosynthesis (13)

Redox homeostasis > controlled reactive oxygen generation (7):
vmacro11414 vmacro03138 vmacro03139 vmacro17084 vmacro04203 vmacro19297 vmacro19095

Redox homeostasis > enzymatic reactive oxygen scavenging (16):
- vmacro05062
- vmacro14390
- vmacro15268
- vmacro04410
- vmacro03253
- vmacro00606
- vmacro09132
- vmacro14932
- vmacro23265
- vmacro11321
- vmacro13952
- vmacro08214
- vmacro13951
- vmacro11238
- vmacro06882
- vmacro20535

Redox homeostasis > glutathione-based redox regulation (54):
vmacro12023, vmacro08484, vmacro11264, vmacro07105, vmacro01636, vmacro01465, vmacro12021, vmacro08739, vmacro07073, vmacro17373, vmacro12022, vmacro13950, vmacro01215, vmacro02473, vmacro01353, vmacro18506, vmacro20198, vmacro01216, vmacro19620, vmacro20199, vmacro03143, vmacro02475, vmacro23520, vmacro16550, vmacro04685,
vmacro16315, vmacro00587, vmacro09448, vmacro00559, vmacro13590, vmacro01466, vmacro02474, vmacro05036, vmacro11317, vmacro08480, vmacro11331, vmacro08482, vmacro11265, vmacro01219, vmacro08483, vmacro01217, vmacro14641, vmacro08481, vmacro02476, vmacro13400, vmacro20077, vmacro20078, vmacro00823, vmacro20860, vmacro04383,
vmacro01218, vmacro01354, vmacro16549, vmacro03336

Redox homeostasis > thiol-based redox regulation (43):
vmacro01225, vmacro04313, vmacro04380, vmacro05740, vmacro05741, vmacro05790, vmacro06844, vmacro06908, vmacro07125, vmacro07464, vmacro07834, vmacro08241, vmacro09160, vmacro09928, vmacro11771, vmacro11985, vmacro12407, vmacro13683, vmacro13759, vmacro15839, vmacro16241, vmacro16242, vmacro16243, vmacro16244, vmacro16317,
vmacro16533, vmacro16539, vmacro16692, vmacro17087, vmacro17088, vmacro17224, vmacro17670, vmacro17730, vmacro18419, vmacro18879, vmacro19589, vmacro19615, vmacro20383, vmacro20603, vmacro20726, vmacro21689, vmacro21855, vmacro22988

Redox homeostasis > ascorbate-based redox regulation (35):
vmacro14868, vmacro04711, vmacro22149, vmacro05551, vmacro14483, vmacro14585, vmacro11070, vmacro08693, vmacro15396, vmacro15520, vmacro15768, vmacro03148, vmacro07825, vmacro10521, vmacro13971, vmacro10214, vmacro20957, vmacro05715, vmacro07389, vmacro08692, vmacro18074, vmacro05577, vmacro07140, vmacro04724, vmacro13829,
vmacro08576, vmacro06682, vmacro17357, vmacro22327, vmacro22376, vmacro07689, vmacro01911, vmacro23338, vmacro20270, vmacro05839

Redox homeostasis > tocopherol biosynthesis (13):
- vmacro09521
- vmacro06006
- vmacro22191
- vmacro02619
- vmacro11227
- vmacro08388
- vmacro14884
- vmacro10266
- vmacro04781
- vmacro02941
- vmacro09916
- vmacro11066
- vmacro08389
